UMP biosynthesis via de novo pathway in Legionella adelaidensis

Class: Pyrimidine metabolism. Proteins placed by automatic annotation (unreviewed entries).

Sub-pathway: (S)-dihydroorotate from bicarbonate
Step 1 of 3: carbamoyl-phosphate synthase (glutamine-hydrolyzing) (EC 6.3.5.5); glutaminase (EC 3.5.1.2). Genes: carA (Lade_0776, A0A0W0R4W6)
  hydrogencarbonate + L-glutamine + 2 ATP + H2O = carbamoyl phosphate + L-glutamate + 2 ADP + phosphate + 2 H(+) [RHEA:18633]
  L-glutamine + H2O = L-glutamate + NH4(+) [RHEA:15889]
Step 1 of 3: carbamoyl-phosphate synthase (glutamine-hydrolyzing) (EC 6.3.5.5); carbamoyl-phosphate synthase (ammonia) (EC 6.3.4.16). Genes: carB (Lade_0178, A0A0W0R370)
  hydrogencarbonate + L-glutamine + 2 ATP + H2O = carbamoyl phosphate + L-glutamate + 2 ADP + phosphate + 2 H(+) [RHEA:18633]
  hydrogencarbonate + NH4(+) + 2 ATP = carbamoyl phosphate + 2 ADP + phosphate + 2 H(+) [RHEA:18029]
Step 2 of 3: aspartate carbamoyltransferase (EC 2.1.3.2). Genes: pyrB (Lade_1210, A0A0W0R664)
  carbamoyl phosphate + L-aspartate = N-carbamoyl-L-aspartate + phosphate + H(+) [RHEA:20013]
Step 3 of 3: dihydroorotase (EC 3.5.2.3). Genes: pyrC (Lade_2052, A0A0W0R103)
  (S)-dihydroorotate + H2O = N-carbamoyl-L-aspartate + H(+) [RHEA:24296]

Sub-pathway: orotate from (S)-dihydroorotate (quinone route)
Step 1 of 1: dihydroorotate dehydrogenase (quinone) (EC 1.3.5.2). Genes: pyrD (Lade_0239, A0A0W0R3D4)
  (S)-dihydroorotate + a quinone = orotate + a quinol [RHEA:30187]

Sub-pathway: UMP from orotate
Step 1 of 2: orotate phosphoribosyltransferase (EC 2.4.2.10). Genes: pyrE (Lade_1717, A0A0W0R1P0)
  orotidine 5'-phosphate + diphosphate = orotate + 5-phospho-alpha-D-ribose 1-diphosphate [RHEA:10380]
Step 2 of 2: orotidine-5'-phosphate decarboxylase (EC 4.1.1.23). Genes: pyrF (Lade_0872, A0A0W0R560)
  orotidine 5'-phosphate + H(+) = UMP + CO2 [RHEA:11596]
